Pathway: Pentose and glucuronate interconversions - Vibrio lentus
KEGG pathway vle00040
Organism: Vibrio lentus (Prokaryotes > Bacteria > other Gammaproteobacteria > Vibrio)
Genes are placed on KEGG's reference pathway by orthology. The organism may not use every step.
Class: Metabolism > Carbohydrate metabolism

Reactions
UDP-glucose <=> UDP-glucuronate. UDP-glucose + H2O + 2 NAD+ <=> UDP-glucuronate + 2 NADH + 2 H+ (R00286, EC 1.1.1.22). Catalysed by UDPglucose 6-dehydrogenase: ISX51_00610.
D-Glucose 1-phosphate => UDP-glucose. UTP + D-Glucose 1-phosphate <=> Diphosphate + UDP-glucose (R00289, EC 2.7.7.9). Catalysed by UTP--glucose-1-phosphate uridylyltransferase: galU (ISX51_08665).
D-Mannonate <=> 2-Dehydro-3-deoxy-D-gluconate. D-Mannonate <=> 2-Dehydro-3-deoxy-D-gluconate + H2O (R05606, EC 4.2.1.8). Catalysed by mannonate dehydratase: ISX51_22405.
3-Dehydro-L-gulonate <=> (4R,5S)-4,5,6-Trihydroxy-2,3-dioxohexanoate. 3-Dehydro-L-gulonate + NAD+ <=> (4R,5S)-4,5,6-Trihydroxy-2,3-dioxohexanoate + NADH + H+ (R02637, EC 1.1.1.130). Catalysed by 3-dehydro-L-gulonate 2-dehydrogenase: yiaK (ISX51_21815).
3-Dehydro-L-gulonate <=> (4R,5S)-4,5,6-Trihydroxy-2,3-dioxohexanoate. 3-Dehydro-L-gulonate + NADP+ <=> (4R,5S)-4,5,6-Trihydroxy-2,3-dioxohexanoate + NADPH + H+ (R02639, EC 1.1.1.130). Catalysed by 3-dehydro-L-gulonate 2-dehydrogenase: yiaK.
3-Dehydro-L-gulonate => 3-Dehydro-L-gulonate 6-phosphate. 3-Dehydro-L-gulonate + ATP <=> 3-Dehydro-L-gulonate 6-phosphate + ADP (R07127, EC 2.7.1.53). Catalysed by L-xylulokinase: ISX51_21850.
3-Dehydro-L-gulonate 6-phosphate => L-Xylulose 5-phosphate. 3-Dehydro-L-gulonate 6-phosphate + H+ <=> L-Xylulose 5-phosphate + CO2 (R07125, EC 4.1.1.85). Catalysed by 3-dehydro-L-gulonate-6-phosphate decarboxylase: ISX51_21855, ISX51_21905.
L-Xylulose <=> L-Xylulose 5-phosphate. ATP + L-Xylulose <=> ADP + L-Xylulose 5-phosphate (R01901, EC 2.7.1.53). Catalysed by L-xylulokinase: ISX51_21850.
2,5-Dioxopentanoate => 2-Oxoglutarate. 2,5-Dioxopentanoate + NAD+ + H2O <=> 2-Oxoglutarate + NADH + H+ (R11768, EC 1.2.1.-). Catalysed by alpha-ketoglutaric semialdehyde dehydrogenase: ISX51_19795.
4-Deoxy-L-threo-hex-4-enopyranuronate <=> 5-Dehydro-4-deoxy-D-glucuronate (R13196, EC 4.2.99.25). Catalysed by unsaturated pyranuronate lyase: ISX51_07845.
2-Dehydro-3-deoxy-D-gluconate <=> (4S)-4,6-Dihydroxy-2,5-dioxohexanoate. 2-Dehydro-3-deoxy-D-gluconate + NAD+ <=> (4S)-4,6-Dihydroxy-2,5-dioxohexanoate + NADH + H+ (R01542, EC 1.1.1.127). Catalysed by 2-dehydro-3-deoxy-D-gluconate 5-dehydrogenase: kduD (ISX51_16625).
D-Ribulose 5-phosphate <=> D-Xylulose 5-phosphate (R01529, EC 5.1.3.1). Catalysed by ribulose-phosphate 3-epimerase: rpe (ISX51_02575), rpe (ISX51_21885).
L-Ribulose 5-phosphate <=> L-Xylulose 5-phosphate (R03244, EC 5.1.3.22). Catalysed by L-ribulose-5-phosphate 3-epimerase: ISX51_21865, ISX51_21900.
L-Ribulose 5-phosphate <=> D-Xylulose 5-phosphate (R05850, EC 5.1.3.4). Catalysed by L-ribulose-5-phosphate 4-epimerase: ISX51_21835, ISX51_21915.
